Photosynthesis > photophosphorylation > photosystem II > LHC-II complex
Quercus lobata, MapMan bin assignment (PLAZA 5.0)

Identifier: 1.1.1.1
Parent bin: Photosynthesis > photophosphorylation > photosystem II
Child terms with annotated genes: Photosynthesis > photophosphorylation > photosystem II > LHC-II complex > component LHCb1/2/3 (8); Photosynthesis > photophosphorylation > photosystem II > LHC-II complex > component LHCb4 (1); Photosynthesis > photophosphorylation > photosystem II > LHC-II complex > component LHCb5 (1); Photosynthesis > photophosphorylation > photosystem II > LHC-II complex > component LHCb6 (1); Photosynthesis > photophosphorylation > photosystem II > LHC-II complex > component LHCq (1)

Photosynthesis > photophosphorylation > photosystem II > LHC-II complex > component LHCb1/2/3 (8):
- LHCB3 (light-harvesting chlorophyll B-binding protein 3)
- LOC115955462 (chlorophyll a-b binding protein of LHCII type 1)
- LOC115957598 (chlorophyll a-b binding protein 5, chloroplastic-like)
- LOC115988730 (chlorophyll a-b binding protein of LHCII type 1-like)
- LOC115988731 (chlorophyll a-b binding protein of LHCII type 1-like)
- LOC115988732 (chlorophyll a-b binding protein of LHCII type 1-like)
- QL08p028572
- QL12p034359

Photosynthesis > photophosphorylation > photosystem II > LHC-II complex > component LHCb4 (1):
- LHCB4.1 (light harvesting complex photosystem II)

Photosynthesis > photophosphorylation > photosystem II > LHC-II complex > component LHCb5 (1):
LHCB5

Photosynthesis > photophosphorylation > photosystem II > LHC-II complex > component LHCb6 (1):
LHCB6

Photosynthesis > photophosphorylation > photosystem II > LHC-II complex > component LHCq (1):
- LOC115974728 (Chlorophyll A-B binding family protein)
